L-alanine degradation via transaminase pathway in Emergomyces pasteurianus Ep9510

Class: Amino-acid degradation. Proteins placed by automatic annotation (unreviewed entries).

Other members. Genes: AJ78_05456 (A0A1J9PCD9)
